Organism: Fusarium vanettenii 77-13-4. Proteins placed by automatic annotation (unreviewed entries).

Sub-pathway: UDP-alpha-D-xylose from UDP-alpha-D-glucuronate
Step 1 of 1: UDP-glucuronate decarboxylase (EC 4.1.1.35). Genes: NECHADRAFT_99466 (C7ZJ93)
  UDP-alpha-D-glucuronate + H(+) = UDP-alpha-D-xylose + CO2 [RHEA:23916]

Pathway: UDP-alpha-D-xylose biosynthesis (nucleotide-sugar biosynthesis) in Fusarium vanettenii 77-13-4.
